MapMan bin: Protein modification > phosphorylation > CAMK protein kinase superfamily > protein kinase (CCaMK)
Species: Triticum dicoccoides
Database: MapMan bin assignment (PLAZA 5.0)
Identifier: 18.4.5.8
Parent bin: Protein modification > phosphorylation > CAMK protein kinase superfamily

Genes assigned to this bin (2):
- TRIDC1AG045650
- TRIDC1BG051680
